Coenzyme A biosynthesis in Salipiger mucosus DSM 16094

Class: Cofactor biosynthesis. Proteins placed by automatic annotation (unreviewed entries).

Sub-pathway: CoA from (R)-pantothenate
Step 1 of 5: pantothenate kinase (EC 2.7.1.33). Genes: coaX (Salmuc_03795, S9S2S8)
  (R)-pantothenate + ATP = (R)-4'-phosphopantothenate + ADP + H(+) [RHEA:16373]
Step 3 of 5: phosphopantothenoylcysteine decarboxylase (EC 4.1.1.36); phosphopantothenate--cysteine ligase (CTP) (EC 6.3.2.5). Genes: coaBC (Salmuc_04110, S9RF22)
  N-[(R)-4-phosphopantothenoyl]-L-cysteine + H(+) = (R)-4'-phosphopantetheine + CO2 [RHEA:16793]
  (R)-4'-phosphopantothenate + L-cysteine + CTP = N-[(R)-4-phosphopantothenoyl]-L-cysteine + CMP + diphosphate + H(+) [RHEA:19397]
Step 4 of 5: pantetheine-phosphate adenylyltransferase (EC 2.7.7.3). Genes: coaD (Salmuc_03604, S9RWW4)
  (R)-4'-phosphopantetheine + ATP + H(+) = 3'-dephospho-CoA + diphosphate [RHEA:19801]
Step 5 of 5: dephospho-CoA kinase (EC 2.7.1.24). Genes: coaE (Salmuc_00975, S9QMJ3)
  3'-dephospho-CoA + ATP = ADP + CoA + H(+) [RHEA:18245]
